D-glycero-D-manno-heptose 7-phosphate biosynthesis in Achromobacter dolens

Class: Carbohydrate biosynthesis. Proteins placed by automatic annotation (unreviewed entries).

Sub-pathway: D-glycero-alpha-D-manno-heptose 7-phosphate and D-glycero-beta-D-manno-heptose 7-phosphate from sedoheptulose 7-phosphate
Step 1 of 1: D-sedoheptulose-7-phosphate isomerase (EC 5.3.1.28). Genes: gmhA (LMG26841_01178, A0A6S7C883)
  2 D-sedoheptulose 7-phosphate = D-glycero-alpha-D-manno-heptose 7-phosphate + D-glycero-beta-D-manno-heptose 7-phosphate [RHEA:27489]
